AGORA2 Corynebacterium accolens ATCC 49725: Thiamine metabolism
Organism: Corynebacterium accolens ATCC 49725
10 reactions and 10 genes.

reaction | equation | compartment | EC | gene rule | PMID
AHMMPS: 4-amino-5-hydroxymethyl-2-methylpyrimidine synthetase | 5-amino-1-(5-phospho-D-ribosyl)imidazole + H2O -> 4-Amino-5-hydroxymethyl-2-methylpyrimidine + glycolaldehyde + 0.5 O2 + phosphate | cytosol | - | HMPREF0276_RS11080 | -
HMPK1: hydroxymethylpyrimidine kinase (ATP) | 4-Amino-5-hydroxymethyl-2-methylpyrimidine + ATP -> 4-Amino-2-methyl-5-phosphomethylpyrimidine + ADP + H+ | cytosol | 2.7.1.49 | HMPREF0276_RS07165 | -
PMPK: phosphomethylpyrimidine kinase | 4-Amino-2-methyl-5-phosphomethylpyrimidine + ATP -> 2-Methyl-4-amino-5-hydroxymethylpyrimidine diphosphate + ADP | cytosol | 2.7.4.7 | HMPREF0276_RS07165 | -
TMPPP: thiamine-phosphate diphosphorylase | 2-Methyl-4-amino-5-hydroxymethylpyrimidine diphosphate + 4-Methyl-5-(2-phosphoethyl)-thiazole + H+ -> Diphosphate + Thiamin monophosphate | cytosol | 2.5.1.3 | HMPREF0276_RS07160 or HMPREF0276_RS11075 | -
TMPK: thiamine-phosphate kinase | ATP + Thiamin monophosphate -> ADP + Thiamine diphosphate | cytosol | 2.7.4.16 | HMPREF0276_RS10820 | -
AMPMS2: 4-amino-2-methyl-5-phosphomethylpyrimidine synthetase | 5-amino-1-(5-phospho-D-ribosyl)imidazole + H2O + NAD+ -> 4-Amino-2-methyl-5-phosphomethylpyrimidine + 2 Formate + 3 H+ + NADH | cytosol | - | - | -
GLYO: Glycine oxidase | Glycine + O2 -> Hydrogen peroxide + Iminoglycine | cytosol | 1.4.3.19 | HMPREF0276_RS11070 | -
GLYO1: Glycine oxidase | Glycine + H2O + O2 -> glyoxylate + Hydrogen peroxide + Ammonium | cytosol | 1.4.3.19, 1.4.3.3 | HMPREF0276_RS11070 | -
HETZK: hydroxyethylthiazole kinase | 4-Methyl-5-(2-hydroxyethyl)-thiazole + ATP -> 4-Methyl-5-(2-phosphoethyl)-thiazole + ADP + H+ | cytosol | 2.7.1.50 | HMPREF0276_RS07155 | -
THZPSN: thiazole phosphate synthesis | ATP + L-cysteine + 1-deoxy-D-xylulose 5-phosphate + L-tyrosine -> 4-Hydroxy-benzyl alcohol + 4-Methyl-5-(2-phosphoethyl)-thiazole + L-alanine + AMP + CO2 + H2O + H+ + Diphosphate | cytosol | - | unknown gene and HMPREF0276_RS10475 and unknown genes and HMPREF0276_RS11060 and HMPREF0276_RS11055 | -